Cyanoamino acid metabolism in Terrisporobacter othiniensis
Subsystem of 1577792.3 (emmamglass/ProbioticsAndWomensHealth), a genome-scale metabolic model of Terrisporobacter othiniensis. It holds 5 reactions and 8 genes.
The model file names no subsystems; reactions are grouped by the subsystem or pathway that their identifiers have in BiGG, VMH, KEGG or MetaCyc, so a group may be only a fragment of its pathway.
The model names genes by KEGG entries, such as noa:BKM31_32915. These are probably homologs, not this organism's own genes.

1. (R)-Prunasin beta-D-glucohydrolase, EC 3.2.1.118
   H2O + (R)-Prunasin <=> Mandelonitrile + ALPHA-D-GLUCOSE  (cytosol)
   Genes: noa:BKM31_32915 or now:GBF35_11770 or taz:TREAZ_2383

2. amygdalin beta-glucosidase, EC 3.2.1.117
   (R)-Prunasin + ALPHA-D-GLUCOSE <=> (R)-Amygdalin + H2O  (cytosol)
   Genes: noa:BKM31_32915 or now:GBF35_11770 or taz:TREAZ_2383

3. (5-Glutamyl)-peptide:amino-acid 5-glutamyltransferase, EC 2.3.2.2
   L-3-Cyanoalanine + L-Glutamate <=> gamma-Glutamyl-beta-cyanoalanine + H2O  (cytosol)
   Genes: hpaz:K756_11830 or fnu:FN0941 or cdf:CD630_15340 or bal:BACI_pCIXO200610

4. alpha-Aminopropiononitrile aminohydrolase, EC 3.5.5.1
   alpha-Aminopropiononitrile + 2 H2O + H+ <=> NH3 + D-Alanine  (cytosol)
   Genes: gms:SOIL9_79060

5. gamma-Amino-gamma-cyanobutanoate aminohydrolase, EC 3.5.5.1
   4-Amino-4-cyanobutanoic acid + 2 H2O <=> NH3 + D-Glutamate  (cytosol)
   Genes: gms:SOIL9_79060